Pathway: Carbon fixation in photosynthetic organisms - Plasmodium yoelii
KEGG pathway pyo00710
Organism: Plasmodium yoelii (Eukaryotes > Protists > Alveolates > Apicomplexans)
Genes are placed on KEGG's reference pathway by orthology. The organism may not use every step.
Class: Metabolism > Energy metabolism

[Reductive pentose phosphate cycle (Calvin cycle) (module M00165, partly present)]
1) CO2 + D-Ribulose 1,5-bisphosphate => 3-Phospho-D-glycerate. Reaction R00024. No gene is listed for this step.
2) 3-Phospho-D-glycerate => 3-Phospho-D-glyceroyl phosphate. ATP + 3-Phospho-D-glycerate <=> ADP + 3-Phospho-D-glyceroyl phosphate (R01512, EC 2.7.2.3). Catalysed by phosphoglycerate kinase: PY17X_0826700.
3) 3-Phospho-D-glyceroyl phosphate => D-Glyceraldehyde 3-phosphate. D-Glyceraldehyde 3-phosphate + Orthophosphate + NAD+ <=> 3-Phospho-D-glyceroyl phosphate + NADH + H+ (R01061, EC 1.2.1.12). Catalysed by glyceraldehyde 3-phosphate dehydrogenase (phosphorylating): PY17X_1330200.
4) D-Glyceraldehyde 3-phosphate <=> Glycerone phosphate (R01015, EC 5.3.1.1). Catalysed by triosephosphate isomerase (TIM): PY17X_0809700, PY17X_1307600.
5) D-Glyceraldehyde 3-phosphate + Glycerone phosphate => D-Fructose 1,6-bisphosphate. D-Fructose 1,6-bisphosphate <=> Glycerone phosphate + D-Glyceraldehyde 3-phosphate (R01068, EC 4.1.2.13). Catalysed by fructose-bisphosphate aldolase, class I: PY17X_1312400.
6) D-Fructose 1,6-bisphosphate => D-Fructose 6-phosphate. Reaction R00762. No gene is listed for this step.
7) D-Fructose 6-phosphate + D-Glyceraldehyde 3-phosphate <=> D-Erythrose 4-phosphate + D-Xylulose 5-phosphate (R01067, EC 2.2.1.1). Catalysed by transketolase: PY17X_0110700.
8) D-Erythrose 4-phosphate + Glycerone phosphate => Sedoheptulose 1,7-bisphosphate. Sedoheptulose 1,7-bisphosphate <=> Glycerone phosphate + D-Erythrose 4-phosphate (R01829, EC 4.1.2.13). Catalysed by fructose-bisphosphate aldolase, class I: PY17X_1312400.
9) From the product of step 7: D-Erythrose 4-phosphate + D-Fructose 6-phosphate => Sedoheptulose 7-phosphate + D-Glyceraldehyde 3-phosphate. Reaction R08575. No gene is listed for this step.
10) From the product of step 8: Sedoheptulose 1,7-bisphosphate => Sedoheptulose 7-phosphate. Reaction R01845. No gene is listed for this step.
11) Sedoheptulose 7-phosphate + D-Glyceraldehyde 3-phosphate <=> D-Ribose 5-phosphate + D-Xylulose 5-phosphate (R01641, EC 2.2.1.1). Catalysed by transketolase: PY17X_0110700.
12) D-Ribose 5-phosphate <=> D-Ribulose 5-phosphate (R01056, EC 5.3.1.6). Catalysed by ribose 5-phosphate isomerase A: PY17X_1115400.
13) From the product of step 11: D-Xylulose 5-phosphate => D-Ribulose 5-phosphate. D-Ribulose 5-phosphate <=> D-Xylulose 5-phosphate (R01529, EC 5.1.3.1). Catalysed by ribulose-phosphate 3-epimerase: PY17X_1437500.
14) D-Ribulose 5-phosphate => D-Ribulose 1,5-bisphosphate. Reaction R01523. No gene is listed for this step.

[C4-dicarboxylic acid cycle, phosphoenolpyruvate carboxykinase type (module M00170, partly present)]
1) Phosphoenolpyruvate => Oxaloacetate. Orthophosphate + Oxaloacetate <=> H2O + Phosphoenolpyruvate + CO2 (R00345, EC 4.1.1.31). Catalysed by phosphoenolpyruvate carboxylase: PY17X_1019400.
2) Oxaloacetate <=> L-Aspartate. L-Aspartate + 2-Oxoglutarate <=> Oxaloacetate + L-Glutamate (R00355, EC 2.6.1.1). Catalysed by aspartate aminotransferase, mitochondrial: PY17X_0302900.
3) L-Aspartate <=> Oxaloacetate. Reaction R00355 (PY17X_0302900), as in step 2 of module M00170.
4) Oxaloacetate => Phosphoenolpyruvate. ATP + Oxaloacetate <=> ADP + Phosphoenolpyruvate + CO2 (R00341, EC 4.1.1.49). Catalysed by phosphoenolpyruvate carboxykinase (ATP): PY17X_1361600.
